7,8-dihydroneopterin triphosphate biosynthesis in Mycolicibacterium thermoresistibile ATCC 19527

Class: Cofactor biosynthesis. Proteins placed by automatic annotation (unreviewed entries).

Sub-pathway: 7,8-dihydroneopterin triphosphate from GTP
Step 1 of 1: GTP cyclohydrolase I (EC 3.5.4.16). Genes: folE (KEK_07957, G7CF22)
  GTP + H2O = 7,8-dihydroneopterin 3'-triphosphate + formate + H(+) [RHEA:17473]
